Carbohydrate-active enzymes of one genome, by CAZy family (locus or protein name [GenBank protein]).
Glycoside Hydrolases (GH) in 52 proteins; GlycosylTransferases (GT) in 44 proteins; Carbohydrate Esterases (CE) in 5 proteins; Carbohydrate-Binding Modules (CBM) in 4 proteins

GH1
  ECSP_3664 (AscB) [ACT73417.1]
  ECSP_3869 (BglA) [ACT73612.1]
GH2
  ECSP_0406 (LacZ) [ACT70284.1]
  ECSP_4050 (EbgA) [ACT73788.1]
GH3
  ECSP_1409 (NagZ) [ACT71251.1]
  ECSP_3004 (BglX) [ACT72786.1]
GH4
  ECSP_5218 (MelA) [ACT74902.1]
  ECSP_2302 (ChbF) [ACT72113.1]
  ECSP_4733 [ACT74451.1]
GH8
  ECSP_4521 (BcsZ) [ACT74245.1]
GH13
  ECSP_2532 (AmyA) [ACT72339.1]
  ECSP_5340 (TreC) [ACT75020.1]
  ECSP_4567 (MalS) [ACT74289.1]
GH23
  ECSP_5475 (SlT) [ACT75149.1]
  ECSP_3502 (YfhD) [ACT73268.1]
  ECSP_3935 (MltC) [ACT73677.1]
  ECSP_1590 (EmtA) [ACT71431.1]
GH23+CBM50+CBM50
  ECSP_0210 (MltD) [ACT70099.1]
GH24
  ECSP_1749 [ACT71580.1]
  ECSP_1111 [ACT70963.1]
  ECSP_2717 (LyS) [ACT72514.1]
  ECSP_1452 [ACT71294.1]
  ECSP_1677 [ACT71513.1]
  ECSP_2609 [ACT72415.1]
  ECSP_3249 (R) [ACT73028.1]
  ECSP_0841 [ACT70700.1]
  ECSP_2955 [ACT72741.1]
  ECSP_3577 (fragment) [ACT73339.1]
GH25
  ECSP_2897 (YegX) [ACT72686.1]
GH31
  ECSP_4933 (YihQ) [ACT74632.1]
  ECSP_4651 (YicI) [ACT74373.1]
GH32
  ECSP_3312 (CscA) [ACT73087.1]
GH37
  ECSP_4509 (TreF) [ACT74233.1]
GH63
  ECSP_4054 (YgjK) [ACT73792.1]
GH65
  ECSP_1841 (YcjT) [ACT71670.1]
GH73
  ECSP_4566 (BaX) [ACT74288.1]
  ECSP_1382 (FlgJ) [ACT71224.1]
GH77
  ECSP_4366 (MalQ) [ACT74092.1]
GH102
  ECSP_3765 (MltA) [ACT73515.1]
GH103
  ECSP_3649 (MltB) [ACT73404.1]
GH104
  ECSP_2860 [ACT72649.1]
  ECSP_1529 [ACT71370.1]
GH127
  ECSP_4573 [ACT74295.1]
GH186
  ECSP_1350 (MdoG) [ACT71193.1]
  ECSP_1905 (YdcG) [ACT71732.1]
GHnc
  ECSP_4694 (EtgA) [ACT74415.1]
  ECSP_3808 (PbL) [ACT73555.1]
  ECSP_1398 (YceG) [ACT71240.1]
GT1
  ECSP_1295 (fragment) [ACT71140.1]
GT2
  ECSP_2795 (WbdN) [ACT72585.1]
  ECSP_2810 (WcaE) [ACT72600.1]
  ECSP_2793 (WbdO) [ACT72583.1]
  ECSP_1193 (PgaC) [ACT71041.1]
  ECSP_4523 (BcsA) [ACT74247.1]
  ECSP_1351 (MdoH) [ACT71194.1]
  ECSP_2814 (WcaA) [ACT72604.1]
  ECSP_4612 (YibD) [ACT74334.1]
  ECSP_4440 [ACT74164.1]
  ECSP_3131 (ArnC) [ACT72910.1]
GT4
  ECSP_6103 [ACT75263.1]
  ECSP_2805 (WcaI) [ACT72595.1]
  ECSP_2790 (WbdP) [ACT72580.1]
  ECSP_4620 (WaaD) [ACT74342.1]
  ECSP_2799 (WcaL) [ACT72589.1]
  ECSP_4625 (RfaG) [ACT74347.1]
GT5
  ECSP_4383 (GlgA) [ACT74109.1]
GT8
  ECSP_4621 (WaaJ) [ACT74343.1]
  ECSP_4623 (WaaI) [ACT74345.1]
GT9
  ECSP_4626 [ACT74348.1]
  ECSP_4618 (RfaC) [ACT74340.1]
  ECSP_4617 (RfaF) [ACT74339.1]
GT19
  ECSP_0181 (LpxB) [ACT70076.1]
GT20
  ECSP_2469 (OtsA) [ACT72280.1]
GT26
  ECSP_4843 [ACT74554.1]
GT28
  ECSP_0093 (MurG) [ACT69988.1]
GT30
  ECSP_4627 (KdtA) [ACT74349.1]
GT35
  ECSP_4382 (GlgP) [ACT74108.1]
  ECSP_4367 (MalP) [ACT74093.1]
GT44
  ECSP_6070 [ACT75230.1]
GT51
  ECSP_4345 (MrcA) [ACT74071.1]
  ECSP_0150 (MrcB) [ACT70045.1]
  ECSP_3463 (PbpC) [ACT73230.1]
  ECSP_4183 (MtgA) [ACT73918.1]
GT56
  ECSP_4841 (RffT) [ACT74552.1]
GT83
  ECSP_3134 (ArnT) [ACT72913.1]
GT119
  ECSP_0687 (MrdB) [ACT70561.1]
  ECSP_0092 (FtsW) [ACT69987.1]
GT120
  ECSP_4842 [ACT74553.1]
GT121
  ECSP_4619 (WaaL) [ACT74341.1]
GTnc
  ECSP_2812 (WcaC) [ACT72602.1]
  ECSP_0865 (Nleb1) [ACT70724.1]
  ECSP_3953 (Nleb2) [ACT73694.1]
CE4+GH153
  ECSP_1194 (PgaB) [ACT71042.1]
CE8
  ECSP_0825 (YbhC) [ACT70684.1]
CE9
  ECSP_4108 (AgaA) [ACT73846.1]
  ECSP_0724 (NagA) [ACT70590.1]
CE11
  ECSP_0099 (LpxC) [ACT69994.1]
CBM34+GH13
  ECSP_0467 (MalZ) [ACT70344.1]
CBM48+GH13
  ECSP_4385 (GlgX) [ACT74111.1]
  ECSP_4386 (GlgB) [ACT74112.1]

This is Escherichia coli O157:H7 str. TW14359.